MapMan bin: Protein biosynthesis > translation elongation > eEF1 aminoacyl-tRNA binding factor activity
Species: Chenopodium quinoa
Database: MapMan bin assignment (PLAZA 5.0)
Identifier: 17.5.1
Parent bin: Protein biosynthesis > translation elongation
Child terms with annotated genes: Protein biosynthesis > translation elongation > eEF1 aminoacyl-tRNA binding factor activity > aminoacyl-tRNA binding factor (eEF1A) (13); Protein biosynthesis > translation elongation > eEF1 aminoacyl-tRNA binding factor activity > eEF1B eEF1A-GDP-recycling complex (11)

Protein biosynthesis > translation elongation > eEF1 aminoacyl-tRNA binding factor activity > aminoacyl-tRNA binding factor (eEF1A) (13):
- AUR62020767
- LOC110683725 (elongation factor 1-alpha)
- LOC110683726 (elongation factor 1-alpha)
- LOC110683729 (elongation factor 1-alpha-like)
- LOC110683730 (elongation factor 1-alpha)
- LOC110683731 (elongation factor 1-alpha)
- LOC110683732 (elongation factor 1-alpha-like)
- LOC110710187 (elongation factor 1-alpha-like)
- LOC110710249 (elongation factor 1-alpha)
- LOC110710250 (elongation factor 1-alpha)
- LOC110710251 (elongation factor 1-alpha)
- LOC110710252 (elongation factor 1-alpha)
- LOC110721258 (elongation factor 1-alpha)

Protein biosynthesis > translation elongation > eEF1 aminoacyl-tRNA binding factor activity > eEF1B eEF1A-GDP-recycling complex (11):
AUR62035146 AUR62042585 AUR62042586 LOC110682772 LOC110682773 LOC110696520 LOC110696524 LOC110701022 LOC110713136 LOC110733853 LOC110736352
